Arginine biosynthesis - Helicobacter cholecystus
KEGG pathway hcl00220
Organism: Helicobacter cholecystus (Prokaryotes > Bacteria > Campylobacterota > Helicobacter)
Genes are placed on KEGG's reference pathway by orthology. The organism may not use every step.
Class: Metabolism > Amino acid metabolism

[Ornithine biosynthesis, glutamate => ornithine (module M00028, complete in this genome)]
1. L-Glutamate => N-Acetyl-L-glutamate. Acetyl-CoA + L-Glutamate <=> CoA + N-Acetyl-L-glutamate (R00259, EC 2.3.1.1). Catalysed by amino-acid N-acetyltransferase: argA (NCTC13205_00348); glutamate N-acetyltransferase / amino-acid N-acetyltransferase: argJ (NCTC13205_01311).
2. N-Acetyl-L-glutamate => N-Acetyl-L-glutamate 5-phosphate. ATP + N-Acetyl-L-glutamate <=> ADP + N-Acetyl-L-glutamate 5-phosphate (R02649, EC 2.7.2.8). Catalysed by acetylglutamate kinase: argB (NCTC13205_00658).
3. N-Acetyl-L-glutamate 5-phosphate => N-Acetyl-L-glutamate 5-semialdehyde. N-Acetyl-L-glutamate 5-semialdehyde + Orthophosphate + NADP+ <=> N-Acetyl-L-glutamate 5-phosphate + NADPH + H+ (R03443, EC 1.2.1.38). Catalysed by N-acetyl-gamma-glutamyl-phosphate reductase: argC (NCTC13205_01241).
4. N-Acetyl-L-glutamate 5-semialdehyde => N-Acetylornithine. N-Acetylornithine + 2-Oxoglutarate <=> N-Acetyl-L-glutamate 5-semialdehyde + L-Glutamate (R02283, EC 2.6.1.11). Catalysed by acetylornithine/N-succinyldiaminopimelate aminotransferase: argD (NCTC13205_01321).
5. N-Acetylornithine <=> L-Ornithine. N-Acetylornithine + L-Glutamate <=> L-Ornithine + N-Acetyl-L-glutamate (R02282, EC 2.3.1.35). Catalysed by glutamate N-acetyltransferase / amino-acid N-acetyltransferase: argJ.

[Arginine biosynthesis, ornithine => arginine (module M00844, complete in this genome)]
1. Carbamoyl phosphate + L-Ornithine => L-Citrulline. Carbamoyl phosphate + L-Ornithine <=> Orthophosphate + L-Citrulline (R01398, EC 2.1.3.3). Catalysed by ornithine carbamoyltransferase: argF (NCTC13205_00088).
2. L-Citrulline + L-Aspartate => N-(L-Arginino)succinate. ATP + L-Citrulline + L-Aspartate <=> AMP + Diphosphate + N-(L-Arginino)succinate (R01954, EC 6.3.4.5). Catalysed by argininosuccinate synthase: argG (NCTC13205_00864).
3. N-(L-Arginino)succinate => L-Arginine + Fumarate. N-(L-Arginino)succinate <=> Fumarate + L-Arginine (R01086, EC 4.3.2.1). Catalysed by argininosuccinate lyase: argH (NCTC13205_00684).

[Ornithine-ammonia cycle (module M00978, partly present)]
1. Ammonia => L-Glutamine. ATP + L-Glutamate + Ammonia <=> ADP + Orthophosphate + L-Glutamine (R00253, EC 6.3.1.2). Catalysed by glutamine synthetase: glnA (NCTC13205_00182).
2. L-Glutamine => Carbamoyl phosphate. 2 ATP + L-Glutamine + HCO3- + H2O <=> 2 ADP + Orthophosphate + L-Glutamate + Carbamoyl phosphate (R00575, EC 6.3.5.5). Catalysed by carbamoyl-phosphate synthase large subunit: carB (NCTC13205_00063); carbamoyl-phosphate synthase small subunit: carA (NCTC13205_00314).
3. Carbamoyl phosphate => L-Citrulline. Reaction R01398 (argF), as in step 1 of module M00844.
4. L-Citrulline => N-(L-Arginino)succinate. Reaction R01954 (argG), as in step 2 of module M00844.
5. N-(L-Arginino)succinate => L-Arginine. Reaction R01086 (argH), as in step 3 of module M00844.
6. L-Arginine => CO2 + Ammonia. Reaction R13308. No gene is listed for this step.

[Further reactions]
- L-Glutamate <=> Ammonia. L-Glutamate + NADP+ + H2O <=> 2-Oxoglutarate + Ammonia + NADPH + H+ (R00248, EC 1.4.1.4). Catalysed by glutamate dehydrogenase (NADP+): gdhA (NCTC13205_01373).
- L-Glutamine => Ammonia. L-Glutamine + H2O <=> L-Glutamate + Ammonia (R00256, EC 3.5.1.2, 6.3.5.5). Catalysed by carbamoyl-phosphate synthase large subunit: carB; carbamoyl-phosphate synthase small subunit: carA; phosphoribosylformylglycinamidine synthase subunit PurQ / glutaminase: purQ (NCTC13205_00561).
- 2-Oxoglutarate => L-Glutamate. L-Aspartate + 2-Oxoglutarate <=> Oxaloacetate + L-Glutamate (R00355, EC 2.6.1.1). Catalysed by aspartate aminotransferase: NCTC13205_00476.

[Modules complete in this genome]
- Ornithine biosynthesis, glutamate => ornithine (M00028)
- Arginine biosynthesis, ornithine => arginine (M00844)
